A KEGG organism pathway
Organism: Dichomitus squalens (Eukaryotes > Fungi > Basidiomycetes > Agaricomycetes)
Genes are placed on KEGG's reference pathway by orthology. The organism may not use every step.

[Reactions]
  1D-myo-Inositol 3-phosphate => myo-Inositol. 1D-myo-Inositol 3-phosphate + H2O <=> myo-Inositol + Orthophosphate (R01187, EC 3.1.3.25). Catalysed by myo-inositol-1(or 4)-monophosphatase: DICSQDRAFT_131814.
  myo-Inositol + CDP-diacylglycerol => 1-Phosphatidyl-D-myo-inositol. CDP-diacylglycerol + myo-Inositol <=> CMP + 1-Phosphatidyl-D-myo-inositol (R01802, EC 2.7.8.11). Catalysed by CDP-diacylglycerol--inositol 3-phosphatidyltransferase: DICSQDRAFT_77930.
  1-Phosphatidyl-D-myo-inositol => 1,2-Diacyl-sn-glycerol + Inositol 1-phosphate. 1-Phosphatidyl-D-myo-inositol + H2O <=> Inositol 1-phosphate + 1,2-Diacyl-sn-glycerol (R03332, EC 3.1.4.11). Catalysed by phosphatidylinositol phospholipase C, delta: DICSQDRAFT_64218.
  Inositol 1-phosphate => myo-Inositol. Inositol 1-phosphate + H2O <=> myo-Inositol + Orthophosphate (R01185, EC 3.1.3.25). Catalysed by myo-inositol-1(or 4)-monophosphatase: DICSQDRAFT_131814.
  Phosphatidate => CDP-diacylglycerol. CTP + Phosphatidate <=> Diphosphate + CDP-diacylglycerol (R01799, EC 2.7.7.41). Catalysed by phosphatidate cytidylyltransferase: DICSQDRAFT_68892.
  1-Phosphatidyl-D-myo-inositol => 1-Phosphatidyl-1D-myo-inositol 4-phosphate. ATP + 1-Phosphatidyl-D-myo-inositol <=> ADP + 1-Phosphatidyl-1D-myo-inositol 4-phosphate (R03361, EC 2.7.1.67). Catalysed by phosphatidylinositol 4-kinase A: DICSQDRAFT_177519; phosphatidylinositol 4-kinase type 2: DICSQDRAFT_98943; phosphatidylinositol 4-kinase B: DICSQDRAFT_97594.
  1-Phosphatidyl-D-myo-inositol 4,5-bisphosphate => D-myo-Inositol 1,4,5-trisphosphate + 1,2-Diacyl-sn-glycerol. 1-Phosphatidyl-D-myo-inositol 4,5-bisphosphate + H2O <=> D-myo-Inositol 1,4,5-trisphosphate + 1,2-Diacyl-sn-glycerol (R03435, EC 3.1.4.11). Catalysed by phosphatidylinositol phospholipase C, delta: DICSQDRAFT_64218.
  myo-Inositol 4-phosphate => myo-Inositol. myo-Inositol 4-phosphate + H2O <=> myo-Inositol + Orthophosphate (R01186, EC 3.1.3.25). Catalysed by myo-inositol-1(or 4)-monophosphatase: DICSQDRAFT_131814.
  1D-myo-Inositol 1,3,4,6-tetrakisphosphate => 1D-myo-Inositol 1,3,4,5,6-pentakisphosphate. ATP + 1D-myo-Inositol 1,3,4,6-tetrakisphosphate <=> ADP + 1D-myo-Inositol 1,3,4,5,6-pentakisphosphate (R03478, EC 2.7.1.140). Catalysed by inositol-polyphosphate multikinase: DICSQDRAFT_93805.
  1D-myo-Inositol 1,3,4,5,6-pentakisphosphate => Phytic acid. Phytic acid + ADP <=> 1D-myo-Inositol 1,3,4,5,6-pentakisphosphate + ATP (R05202, EC 2.7.1.158). Catalysed by inositol-pentakisphosphate 2-kinase: DICSQDRAFT_49505.
  Phytic acid => 1-Diphosinositol pentakisphosphate. ATP + Phytic acid <=> ADP + 1-Diphosinositol pentakisphosphate (R05799, EC 2.7.4.24). Catalysed by inositol-hexakisphosphate/diphosphoinositol-pentakisphosphate 1-kinase: DICSQDRAFT_86464.
  1-Diphosinositol pentakisphosphate => 1D-myo-Inositol 1,5-bis(diphosphate) 2,3,4,6-tetrakisphosphate. ATP + 1-Diphosinositol pentakisphosphate <=> ADP + 1D-myo-Inositol 1,5-bis(diphosphate) 2,3,4,6-tetrakisphosphate (R10548, EC 2.7.4.21). Catalysed by inositol-hexakisphosphate 5-kinase: DICSQDRAFT_83614.
  Phytic acid => 5-PP-InsP5. ATP + Phytic acid <=> ADP + 5-PP-InsP5 (R09087, EC 2.7.4.21). Catalysed by inositol-hexakisphosphate 5-kinase: DICSQDRAFT_83614.
  5-PP-InsP5 => 1D-myo-Inositol 1,5-bis(diphosphate) 2,3,4,6-tetrakisphosphate. ATP + 5-PP-InsP5 <=> ADP + 1D-myo-Inositol 1,5-bis(diphosphate) 2,3,4,6-tetrakisphosphate (R08964, EC 2.7.4.24). Catalysed by inositol-hexakisphosphate/diphosphoinositol-pentakisphosphate 1-kinase: DICSQDRAFT_86464.
  1D-myo-Inositol 1,3,4,5-tetrakisphosphate => 1D-myo-Inositol 1,3,4,5,6-pentakisphosphate. ATP + 1D-myo-Inositol 1,3,4,5-tetrakisphosphate <=> ADP + 1D-myo-Inositol 1,3,4,5,6-pentakisphosphate (R10953, EC 2.7.1.151). Catalysed by inositol-polyphosphate multikinase: DICSQDRAFT_93805.
  D-myo-Inositol 1,4,5-trisphosphate => 1D-myo-Inositol 1,4,5,6-tetrakisphosphate. ATP + D-myo-Inositol 1,4,5-trisphosphate <=> ADP + 1D-myo-Inositol 1,4,5,6-tetrakisphosphate (R05800, EC 2.7.1.151). Catalysed by inositol-polyphosphate multikinase: DICSQDRAFT_93805.
  1D-myo-Inositol 1,4,5,6-tetrakisphosphate => 1D-myo-Inositol 1,3,4,5,6-pentakisphosphate. ATP + 1D-myo-Inositol 1,4,5,6-tetrakisphosphate <=> ADP + 1D-myo-Inositol 1,3,4,5,6-pentakisphosphate (R05801, EC 2.7.1.151). Catalysed by inositol-polyphosphate multikinase: DICSQDRAFT_93805.
  1-Phosphatidyl-D-myo-inositol 4,5-bisphosphate => 1-Phosphatidyl-1D-myo-inositol 4-phosphate. 1-Phosphatidyl-D-myo-inositol 4,5-bisphosphate + H2O <=> 1-Phosphatidyl-1D-myo-inositol 4-phosphate + Orthophosphate (R04404, EC 3.1.3.36). Catalysed by inositol polyphosphate 5-phosphatase INPP5B/F: DICSQDRAFT_138102; synaptojanin: DICSQDRAFT_141156.
  1-Phosphatidyl-1D-myo-inositol 3-phosphate => 1-Phosphatidyl-D-myo-inositol. 1-Phosphatidyl-1D-myo-inositol 3-phosphate + H2O <=> 1-Phosphatidyl-D-myo-inositol + Orthophosphate (R03363, EC 3.1.3.67). Catalysed by phosphatidylinositol-3,4,5-trisphosphate 3-phosphatase and dual-specificity protein phosphatase PTEN: DICSQDRAFT_82140.
  1-Phosphatidyl-D-myo-inositol => 1-Phosphatidyl-1D-myo-inositol 3-phosphate. ATP + 1-Phosphatidyl-D-myo-inositol <=> ADP + 1-Phosphatidyl-1D-myo-inositol 3-phosphate (R03362, EC 2.7.1.137). Catalysed by phosphatidylinositol 3-kinase: DICSQDRAFT_99615.
  1-Phosphatidyl-1D-myo-inositol 3-phosphate => 1-Phosphatidyl-1D-myo-inositol 3,5-bisphosphate. ATP + 1-Phosphatidyl-1D-myo-inositol 3-phosphate <=> ADP + 1-Phosphatidyl-1D-myo-inositol 3,5-bisphosphate (R05802, EC 2.7.1.150). Catalysed by 1-phosphatidylinositol-3-phosphate 5-kinase: DICSQDRAFT_96191, DICSQDRAFT_104978.
  1-Phosphatidyl-1D-myo-inositol 3,5-bisphosphate => 1-Phosphatidyl-1D-myo-inositol 5-phosphate. 1-Phosphatidyl-1D-myo-inositol 3,5-bisphosphate + H2O <=> 1-Phosphatidyl-1D-myo-inositol 5-phosphate + Orthophosphate (R10928, EC 3.1.3.95). Catalysed by myotubularin-related protein 6/7/8: DICSQDRAFT_98235.
  Phosphatidylinositol-3,4,5-trisphosphate => 1-Phosphatidyl-D-myo-inositol 4,5-bisphosphate. Phosphatidylinositol-3,4,5-trisphosphate + H2O <=> 1-Phosphatidyl-D-myo-inositol 4,5-bisphosphate + Orthophosphate (R04513, EC 3.1.3.67). Catalysed by phosphatidylinositol-3,4,5-trisphosphate 3-phosphatase and dual-specificity protein phosphatase PTEN: DICSQDRAFT_82140.
  Phosphatidylinositol-3,4,5-trisphosphate => 1-Phosphatidyl-1D-myo-inositol 3,4-bisphosphate. Phosphatidylinositol-3,4,5-trisphosphate + H2O <=> 1-Phosphatidyl-1D-myo-inositol 3,4-bisphosphate + Orthophosphate (R09827, EC 3.1.3.36). Catalysed by inositol polyphosphate 5-phosphatase INPP5B/F: DICSQDRAFT_138102; synaptojanin: DICSQDRAFT_141156.
  1-Phosphatidyl-1D-myo-inositol 4-phosphate => 1,2-Diacyl-sn-glycerol + 1D-myo-Inositol 1,4-bisphosphate. 1-Phosphatidyl-1D-myo-inositol 4-phosphate + H2O <=> 1D-myo-Inositol 1,4-bisphosphate + 1,2-Diacyl-sn-glycerol (R10952, EC 3.1.4.11). Catalysed by phosphatidylinositol phospholipase C, delta: DICSQDRAFT_64218.
  1-Phosphatidyl-1D-myo-inositol 4-phosphate => 1-Phosphatidyl-D-myo-inositol. 1-Phosphatidyl-1D-myo-inositol 4-phosphate + H2O <=> 1-Phosphatidyl-D-myo-inositol + Orthophosphate (R11680, EC 3.1.3.-). Catalysed by phosphatidylinositol 4-phosphatase: DICSQDRAFT_176276; phosphatidylinositol 4-phosphatase: DICSQDRAFT_177474.
  1-Phosphatidyl-D-myo-inositol => 1-Phosphatidyl-1D-myo-inositol 5-phosphate. ATP + 1-Phosphatidyl-D-myo-inositol <=> ADP + 1-Phosphatidyl-1D-myo-inositol 5-phosphate (R10951, EC 2.7.1.150). Catalysed by 1-phosphatidylinositol-3-phosphate 5-kinase: DICSQDRAFT_96191, DICSQDRAFT_104978.

[Other genes on the map]
  DICSQDRAFT_102551: hypothetical protein [K02677; EC 2.7.11.13]
  DICSQDRAFT_178980: calmodulin [K02183]
  DICSQDRAFT_105733: EF-hand protein [K02183]

This pathway is Phosphatidylinositol signaling system - Dichomitus squalens.
KEGG pathway dsq04070
Class: Environmental Information Processing > Signal transduction
